Pathway: Peptidoglycan biosynthesis - Acetobacter oryzoeni
KEGG pathway aoy00550
Organism: Acetobacter oryzoeni (Prokaryotes > Bacteria > Alphaproteobacteria > Acetobacter)
Projected from a reference pathway through KEGG orthologs, so not all of it need apply to this organism.
Class: Metabolism > Glycan biosynthesis and metabolism

## Reactions
  UDP-N-acetyl-alpha-D-glucosamine => UDP-N-acetyl-3-(1-carboxyvinyl)-D-glucosamine. Phosphoenolpyruvate + UDP-N-acetyl-alpha-D-glucosamine <=> UDP-N-acetyl-3-(1-carboxyvinyl)-D-glucosamine + Orthophosphate (R00660, EC 2.5.1.7). Catalysed by UDP-N-acetylglucosamine 1-carboxyvinyltransferase: murA (EOV40_001955).
  UDP-N-acetyl-3-(1-carboxyvinyl)-D-glucosamine => UDP-N-acetylmuramate. UDP-N-acetylmuramate + NAD+ <=> UDP-N-acetyl-3-(1-carboxyvinyl)-D-glucosamine + NADH + H+ (R03191, EC 1.3.1.98). Catalysed by UDP-N-acetylmuramate dehydrogenase: murB (EOV40_008855).
  UDP-N-acetylmuramate => UDP-N-acetylmuramoyl-L-alanine. ATP + UDP-N-acetylmuramate + L-Alanine <=> ADP + Orthophosphate + UDP-N-acetylmuramoyl-L-alanine (R03193, EC 6.3.2.8). Catalysed by UDP-N-acetylmuramate--alanine ligase: EOV40_008850.
  UDP-N-acetylmuramoyl-L-alanine => UDP-N-acetylmuramoyl-L-alanyl-D-glutamate. ATP + UDP-N-acetylmuramoyl-L-alanine + D-Glutamate <=> ADP + Orthophosphate + UDP-N-acetylmuramoyl-L-alanyl-D-glutamate (R02783, EC 6.3.2.9). Catalysed by UDP-N-acetylmuramoylalanine--D-glutamate ligase: EOV40_008835.
  UDP-N-acetylmuramoyl-L-alanyl-gamma-D-glutamyl-L-lysine + D-Alanyl-D-alanine => UDPMurNAc(oyl-L-Ala-D-gamma-Glu-L-Lys-D-Ala-D-Ala). ATP + UDP-N-acetylmuramoyl-L-alanyl-gamma-D-glutamyl-L-lysine + D-Alanyl-D-alanine <=> ADP + Orthophosphate + UDPMurNAc(oyl-L-Ala-D-gamma-Glu-L-Lys-D-Ala-D-Ala) (R04573, EC 6.3.2.10). Catalysed by UDP-N-acetylmuramoyl-tripeptide--D-alanyl-D-alanine ligase: murF (EOV40_008825).
  UDPMurNAc(oyl-L-Ala-D-gamma-Glu-L-Lys-D-Ala-D-Ala) + di-trans,poly-cis-Undecaprenyl phosphate => MurAc(oyl-L-Ala-D-gamma-Glu-L-Lys-D-Ala-D-Ala)-diphospho-undecaprenol. UDPMurNAc(oyl-L-Ala-D-gamma-Glu-L-Lys-D-Ala-D-Ala) + di-trans,poly-cis-Undecaprenyl phosphate <=> UMP + MurAc(oyl-L-Ala-D-gamma-Glu-L-Lys-D-Ala-D-Ala)-diphospho-undecaprenol (R05629, EC 2.7.8.13). Catalysed by phospho-N-acetylmuramoyl-pentapeptide-transferase: EOV40_008830.
  MurAc(oyl-L-Ala-D-gamma-Glu-L-Lys-D-Ala-D-Ala)-diphospho-undecaprenol => Undecaprenyl-diphospho-N-acetylmuramoyl-(N-acetylglucosamine)-L-alanyl-gamma-D-glutamyl-L-lysyl-D-alanyl-D-alanine. MurAc(oyl-L-Ala-D-gamma-Glu-L-Lys-D-Ala-D-Ala)-diphospho-undecaprenol + UDP-N-acetyl-alpha-D-glucosamine <=> Undecaprenyl-diphospho-N-acetylmuramoyl-(N-acetylglucosamine)-L-alanyl-gamma-D-glutamyl-L-lysyl-D-alanyl-D-alanine + UDP (R05662, EC 2.4.1.227). Catalysed by UDP-N-acetylglucosamine--N-acetylmuramyl-(pentapeptide) pyrophosphoryl-undecaprenol N-acetylglucosamine transferase: murG (EOV40_008845).
  UDP-N-acetylmuramoyl-L-alanyl-D-glutamate => UDP-N-acetylmuramoyl-L-alanyl-gamma-D-glutamyl-meso-2,6-diaminopimelate. ATP + UDP-N-acetylmuramoyl-L-alanyl-D-glutamate + meso-2,6-Diaminoheptanedioate <=> ADP + Orthophosphate + UDP-N-acetylmuramoyl-L-alanyl-gamma-D-glutamyl-meso-2,6-diaminopimelate (R02788, EC 6.3.2.13). Catalysed by UDP-N-acetylmuramoyl-L-alanyl-D-glutamate--2,6-diaminopimelate ligase: EOV40_008820.
  UDP-N-acetylmuramoyl-L-alanyl-gamma-D-glutamyl-meso-2,6-diaminopimelate + D-Alanyl-D-alanine => UDP-N-acetylmuramoyl-L-alanyl-D-glutamyl-6-carboxy-L-lysyl-D-alanyl-D-alanine. ATP + UDP-N-acetylmuramoyl-L-alanyl-gamma-D-glutamyl-meso-2,6-diaminopimelate + D-Alanyl-D-alanine <=> ADP + Orthophosphate + UDP-N-acetylmuramoyl-L-alanyl-D-glutamyl-6-carboxy-L-lysyl-D-alanyl-D-alanine (R04617, EC 6.3.2.10). Catalysed by UDP-N-acetylmuramoyl-tripeptide--D-alanyl-D-alanine ligase: murF.
  UDP-N-acetylmuramoyl-L-alanyl-D-glutamyl-6-carboxy-L-lysyl-D-alanyl-D-alanine + di-trans,poly-cis-Undecaprenyl phosphate => Undecaprenyl-diphospho-N-acetylmuramoyl-L-alanyl-D-glutamyl-meso-2,6-diaminopimeloyl-D-alanyl-D-alanine. UDP-N-acetylmuramoyl-L-alanyl-D-glutamyl-6-carboxy-L-lysyl-D-alanyl-D-alanine + di-trans,poly-cis-Undecaprenyl phosphate <=> UMP + Undecaprenyl-diphospho-N-acetylmuramoyl-L-alanyl-D-glutamyl-meso-2,6-diaminopimeloyl-D-alanyl-D-alanine (R05630, EC 2.7.8.13). Catalysed by phospho-N-acetylmuramoyl-pentapeptide-transferase: EOV40_008830.
  Undecaprenyl-diphospho-N-acetylmuramoyl-L-alanyl-D-glutamyl-meso-2,6-diaminopimeloyl-D-alanyl-D-alanine => Undecaprenyl-diphospho-N-acetylmuramoyl-(N-acetylglucosamine)-L-alanyl-D-glutamyl-meso-2,6-diaminopimeloyl-D-alanyl-D-alanine. Undecaprenyl-diphospho-N-acetylmuramoyl-L-alanyl-D-glutamyl-meso-2,6-diaminopimeloyl-D-alanyl-D-alanine + UDP-N-acetyl-alpha-D-glucosamine <=> Undecaprenyl-diphospho-N-acetylmuramoyl-(N-acetylglucosamine)-L-alanyl-D-glutamyl-meso-2,6-diaminopimeloyl-D-alanyl-D-alanine + UDP (R05032, EC 2.4.1.227). Catalysed by UDP-N-acetylglucosamine--N-acetylmuramyl-(pentapeptide) pyrophosphoryl-undecaprenol N-acetylglucosamine transferase: murG.
  UDP-N-acetyl-3-(1-carboxyvinyl)-D-glucosamine => UDP-N-acetylmuramate. UDP-N-acetylmuramate + NADP+ <=> UDP-N-acetyl-3-(1-carboxyvinyl)-D-glucosamine + NADPH + H+ (R03192, EC 1.3.1.98). Catalysed by UDP-N-acetylmuramate dehydrogenase: murB.
  D-Alanine <=> D-Alanyl-D-alanine. ATP + 2 D-Alanine <=> ADP + Orthophosphate + D-Alanyl-D-alanine (R01150, EC 6.3.2.4). Catalysed by D-alanine-D-alanine ligase: EOV40_008860.
  trans,trans-Farnesyl diphosphate => di-trans,poly-cis-Undecaprenyl diphosphate. trans,trans-Farnesyl diphosphate + 8 Isopentenyl diphosphate <=> di-trans,poly-cis-Undecaprenyl diphosphate + 8 Diphosphate (R06447, EC 2.5.1.31). Catalysed by undecaprenyl diphosphate synthase: uppS (EOV40_003030).
  di-trans,poly-cis-Undecaprenyl diphosphate => di-trans,poly-cis-Undecaprenyl phosphate. di-trans,poly-cis-Undecaprenyl diphosphate + H2O <=> di-trans,poly-cis-Undecaprenyl phosphate + Orthophosphate (R05627, EC 3.6.1.27). Catalysed by undecaprenyl-diphosphatase: EOV40_005250.

## Other genes on the map
  EOV40_000550: PBP1A family penicillin-binding protein [K05366; EC 2.4.99.28, 3.4.16.4]
  EOV40_008840: cell division protein FtsW [K03588; EC 2.4.99.28]
  rodA (EOV40_000585): rod shape-determining protein RodA [K05837; EC 2.4.99.28]
  mrdA (EOV40_000590): penicillin-binding protein 2 [K05515; EC 3.4.16.4]
  EOV40_008815: penicillin-binding protein 2 [K03587; EC 3.4.16.4]
  EOV40_001420: D-alanyl-D-alanine carboxypeptidase [K07258; EC 3.4.16.4]
  EOV40_005280: D-alanyl-D-alanine carboxypeptidase [K07258; EC 3.4.16.4]
